One subsystem of 9627 (GEMsforTrophicLevels), a genome-scale metabolic model of Vulpes vulpes: 64 reactions and 25 genes.

reaction | equation | compartment | EC | gene rule | PMID
HMR_3925 | dihydrobiopterin + H+ + NADH <=> NAD+ + tetrahydrobiopterin | cytosol | 1.5.1.34 | QDPR | 7317032
HMR_4654 | folate + NADH <=> dihydrofolate + NAD+ | cytosol | 1.5.1.3 | ENSVVUG00000007408 or ENSVVUG00000016769 or DHFR or LOC112911517 | 15153070, 1631094, 6882460
HMR_4332 | dihydrofolate + H+ + NADH <=> NAD+ + THF | cytosol | 1.5.1.3 | ENSVVUG00000007408 or ENSVVUG00000016769 or DHFR or LOC112911517 | 15153070, 1631094, 6882460
HMR_3972 | formaldehyde + THF => 5,10-methylene-THF + H2O | cytosol | - | - | -
HMR_4442 | 5,10-methenyl-THF + NADPH <=> 5,10-methylene-THF + NADP+ | cytosol | 1.5.1.5 | ENSVVUG00000014241 or MTHFD1 | 12937168, 14597174, 15033905, 16171773, 23838, 3053686, 8218174
HMR_4446 | 5,10-methylene-THF + 2 H+ + NADPH => 5-methyl-THF + NADP+ | cytosol | 1.5.1.20 | MTHFR | 7920641
HMR_4448 | 5,10-methylene-THF + 2 H+ + NADH => 5-methyl-THF + NAD+ | cytosol | 1.5.1.20 | MTHFR | 1119805, 2383427
HMR_8144 | 5,10-methenyl-THF + NADH <=> 5,10-methylene-THF + NAD+ | cytosol | 1.5.1.5 | ENSVVUG00000014241 or MTHFD1 | -
HMR_4333 | dihydrofolate + H+ + NADPH <=> NADP+ + THF | cytosol | 1.5.1.3 | ENSVVUG00000007408 or ENSVVUG00000016769 or DHFR or LOC112911517 | 15153070, 16171773, 1631094, 6882460, 962851
HMR_4338 | ATP + formate + THF => 10-formyl-THF + ADP + Pi | cytosol | 3.5.4.9, 6.3.4.3 | ENSVVUG00000014241 or MTHFD1 | 12024029, 16171773, 3053686
HMR_4336 | 10-formyl-THF + H2O + NADP+ => CO2 + H+ + NADPH + THF | cytosol | 1.5.1.6 | ALDH1L2 or ALDH1L1 | 10204077, 12065246, 2733692, 3196754
HMR_8108 | 4 ATP + 4 glutamate + THF => 4 ADP + 4 H+ + pentaglutamyl-folate(THF) + 4 Pi | cytosol | 6.3.2.17 | FPGS | -
HMR_8109 | ATP + glutamate + pentaglutamyl-folate(THF) => ADP + H+ + hexaglutamyl-folate(THF) + Pi | cytosol | 6.3.2.17 | FPGS | -
HMR_8110 | ATP + glutamate + hexaglutamyl-folate(THF) => ADP + H+ + heptaglutamyl-folate(THF) + Pi | cytosol | 6.3.2.17 | FPGS | -
HMR_4503 | 10-formyl-THF + H+ <=> 5,10-methenyl-THF + H2O | cytosol | 3.5.4.9 | ENSVVUG00000014241 or MTHFD1 | 12937168, 16171773, 3053686
HMR_3929 | 5,10-methenyl-THF + NH3 <=> 5-formiminotetrahydrofolate + H+ | cytosol | 4.3.1.4 | FTCD | 10673422, 10773664, 14697341, 15272307, 7050870
HMR_7908 | 10-formyl-THF + 4 ATP + 4 glutamate => 10-formyl-THF-glu(5) + 4 ADP + 4 H+ + 4 Pi | cytosol | 6.3.2.17 | FPGS | -
HMR_7910 | 10-formyl-THF-glu(5) + ATP + glutamate => 10-formyl-THF-glu(6) + ADP + H+ + Pi | cytosol | 6.3.2.17 | FPGS | -
HMR_7912 | 10-formyl-THF-glu(6) + ATP + glutamate => 10-formyl-THF-glu(7) + ADP + H+ + Pi | cytosol | 6.3.2.17 | FPGS | -
HMR_4655 | folate + NADPH <=> dihydrofolate + NADP+ | cytosol | 1.5.1.3 | ENSVVUG00000007408 or ENSVVUG00000016769 or DHFR or LOC112911517 | 15153070, 16171773, 1631094, 4396284, 6882460, 962851
HMR_8105 | 4 ATP + dihydrofolate + 4 glutamate => 4 ADP + 4 H+ + pentaglutamyl-folate(DHF) + 4 Pi | cytosol | 6.3.2.17 | FPGS | -
HMR_8106 | ATP + glutamate + pentaglutamyl-folate(DHF) => ADP + H+ + hexaglutamyl-folate(DHF) + Pi | cytosol | 6.3.2.17 | FPGS | -
HMR_8107 | ATP + glutamate + hexaglutamyl-folate(DHF) => ADP + H+ + heptaglutamyl-folate(DHF) + Pi | cytosol | 6.3.2.17 | FPGS | -
HMR_4656 | folate + NADPH => dihydrofolate + NADP+ | mitochondria | 1.5.1.3 | ENSVVUG00000007408 or ENSVVUG00000016769 or DHFR or LOC112911517 | 15153070, 16171773, 1631094, 4396284, 6882460, 962851
HMR_4335 | dihydrofolate + H+ + NADPH <=> NADP+ + THF | mitochondria | 1.5.1.3 | ENSVVUG00000007408 or ENSVVUG00000016769 or DHFR or LOC112911517 | 15153070, 16171773, 1631094, 6882460, 962851
HMR_3923 | glycine + NAD+ + THF => 5,10-methylene-THF + CO2 + H+ + NADH + NH3 | mitochondria | 1.8.1.4, 2.1.2.10 | (ENSVVUG00000024082 or AMT) and GLDC and DLD and GCSH | 7916605
HMR_4440 | 5,10-methenyl-THF + NADH <=> 5,10-methylene-THF + NAD+ | mitochondria | 1.5.1.15 | MTHFD2 or ENSVVUG00000014747 | 12024029, 1392622, 16171773, 3258307, 8218174
HMR_4444 | 5,10-methenyl-THF + NADPH <=> 5,10-methylene-THF + NADP+ | mitochondria | 1.5.1.5 | MTHFD2 or ENSVVUG00000005287 or MTHFD1L or ENSVVUG00000014241 or MTHFD1 | 12937168, 14597174, 15033905, 16171773, 23838, 3053686, 8218174
HMR_4340 | ATP + formate + THF => 10-formyl-THF + ADP + Pi | mitochondria | 3.5.4.9, 6.3.4.3 | MTHFD2 or ENSVVUG00000005287 or MTHFD1L or ENSVVUG00000014747 | 12024029, 16171773, 3053686
HMR_4505 | 10-formyl-THF + H+ <=> 5,10-methenyl-THF + H2O | mitochondria | 3.5.4.9 | MTHFD2 or ENSVVUG00000005287 or MTHFD1L or ENSVVUG00000014747 | 12937168, 16171773, 3053686
HMR_4665 | 5,10-methenyl-THF + H2O => 5-formyl-THF + H+ | mitochondria | 2.1.2.10 | (ENSVVUG00000024082 or AMT) and GLDC and DLD and GCSH | 7916605
HMR_4666 | 5-formyl-THF + ATP => 5,10-methenyl-THF + ADP + Pi | mitochondria | 6.3.3.2 | MTHFS | 12207015, 12764149, 8522195
HMR_7909 | 10-formyl-THF + 4 ATP + 4 glutamate => 10-formyl-THF-glu(5) + 4 ADP + 4 H+ + 4 Pi | mitochondria | 6.3.2.17 | FPGS | -
HMR_7911 | 10-formyl-THF-glu(5) + ATP + glutamate => 10-formyl-THF-glu(6) + ADP + H+ + Pi | mitochondria | 6.3.2.17 | FPGS | -
HMR_7913 | 10-formyl-THF-glu(6) + ATP + glutamate => 10-formyl-THF-glu(7) + ADP + H+ + Pi | mitochondria | 6.3.2.17 | FPGS | -
HMR_8115 | 4 ATP + 4 glutamate + THF => 4 ADP + 4 H+ + pentaglutamyl-folate(THF) + 4 Pi | mitochondria | 6.3.2.17 | FPGS | -
HMR_8116 | ATP + glutamate + pentaglutamyl-folate(THF) => ADP + H+ + hexaglutamyl-folate(THF) + Pi | mitochondria | 6.3.2.17 | FPGS | -
HMR_8117 | ATP + glutamate + hexaglutamyl-folate(THF) => ADP + H+ + heptaglutamyl-folate(THF) + Pi | mitochondria | 6.3.2.17 | FPGS | -
HMR_8112 | 4 ATP + dihydrofolate + 4 glutamate => 4 ADP + 4 H+ + pentaglutamyl-folate(DHF) + 4 Pi | mitochondria | 6.3.2.17 | FPGS | -
HMR_8113 | ATP + glutamate + pentaglutamyl-folate(DHF) => ADP + H+ + hexaglutamyl-folate(DHF) + Pi | mitochondria | 6.3.2.17 | FPGS | -
HMR_8114 | ATP + glutamate + hexaglutamyl-folate(DHF) => ADP + H+ + heptaglutamyl-folate(DHF) + Pi | mitochondria | 6.3.2.17 | FPGS | -
5-Formyltetrahydrofolate:L-Glutamate N-Formiminotransferase | 5-formyl-THF + glutamate => H+ + THF + N-formyl-L-glutamate | cytosol | 2.1.2.5 | FTCD | -
HMR_7145 | GTP + H2O => cPMP + PPi | cytosol | 4.1.99.18 | MOCS1 | -
HMR_7147 | ATP + H+ + molybdopterin => adenylated molybdopterin + PPi | cytosol | 2.7.7.75 | GPHN | -
HMR_7922 | 10-formyl-THF-glu(7) + H2O => 10-formyl-THF-glu(6) + glutamate | extracellular | 3.4.19.9 | GGH | -
HMR_7921 | 10-formyl-THF-glu(6) + H2O => 10-formyl-THF-glu(5) + glutamate | extracellular | 3.4.19.9 | GGH | -
HMR_7920 | 10-formyl-THF-glu(5) + 4 H2O => 10-formyl-THF + 4 glutamate | extracellular | 3.4.19.9 | GGH | -
HMR_7925 | 10-formyl-THF-glu(7) + H2O => 10-formyl-THF-glu(6) + glutamate | lysosome | 3.4.19.9 | GGH | -
HMR_7919 | 10-formyl-THF-glu(6) + H2O => 10-formyl-THF-glu(5) + glutamate | lysosome | 3.4.19.9 | GGH | -
HMR_7916 | 10-formyl-THF-glu(5) + 4 H2O => 10-formyl-THF + 4 glutamate | lysosome | 3.4.19.9 | GGH | -
HMR_8139 | H2O + heptaglutamyl-folate(DHF) => glutamate + hexaglutamyl-folate(DHF) | extracellular | 3.4.19.9 | GGH | -
HMR_8135 | H2O + hexaglutamyl-folate(DHF) => glutamate + pentaglutamyl-folate(DHF) | extracellular | 3.4.19.9 | GGH | -
HMR_8129 | 4 H2O + pentaglutamyl-folate(DHF) => dihydrofolate + 4 glutamate | extracellular | 3.4.19.9 | GGH | -
HMR_8140 | H2O + heptaglutamyl-folate(DHF) => glutamate + hexaglutamyl-folate(DHF) | lysosome | 3.4.19.9 | GGH | -
HMR_8136 | H2O + hexaglutamyl-folate(DHF) => glutamate + pentaglutamyl-folate(DHF) | lysosome | 3.4.19.9 | GGH | -
HMR_8130 | 4 H2O + pentaglutamyl-folate(DHF) => dihydrofolate + 4 glutamate | lysosome | 3.4.19.9 | GGH | -
HMR_8141 | H2O + heptaglutamyl-folate(THF) => glutamate + hexaglutamyl-folate(THF) | extracellular | 3.4.19.9 | GGH | -
HMR_8137 | H2O + hexaglutamyl-folate(THF) => glutamate + pentaglutamyl-folate(THF) | extracellular | 3.4.19.9 | GGH | -
HMR_8132 | 4 H2O + pentaglutamyl-folate(THF) => 4 glutamate + THF | extracellular | 3.4.19.9 | GGH | -
HMR_8142 | H2O + heptaglutamyl-folate(THF) => glutamate + hexaglutamyl-folate(THF) | lysosome | 3.4.19.9 | GGH | -
HMR_8138 | H2O + hexaglutamyl-folate(THF) => glutamate + pentaglutamyl-folate(THF) | lysosome | 3.4.19.9 | GGH | -
HMR_8133 | 4 H2O + pentaglutamyl-folate(THF) => 4 glutamate + THF | lysosome | 3.4.19.9 | GGH | -
HMR_8143 | 5-formyl-THF + ATP => 5,10-methenyl-THF + ADP + Pi | cytosol | 6.3.3.2 | MTHFS | -
HMR_8758 | formate + NAD+ => CO2 + NADH | cytosol | 1.5.1.6 | ALDH1L2 or ALDH1L1 | -

Genes: ENSVVUG00000024082, AMT, GLDC, DLD, GCSH, QDPR, FTCD, ENSVVUG00000007408, ENSVVUG00000016769, DHFR, LOC112911517, ALDH1L2, ALDH1L1, ENSVVUG00000014241, MTHFD1, MTHFD2, ENSVVUG00000005287, MTHFD1L, ENSVVUG00000014747, MTHFR, MTHFS, MOCS1, GPHN, FPGS, GGH

Subsystem: Folate metabolism